One subsystem of AGORA2 Cronobacter sakazakii ES15, a genome-scale metabolic model of Cronobacter sakazakii ES15, version 2.01: 5 reactions and 7 genes.

reaction | equation | compartment | EC | gene rule | PMID
Propanoate:CoA ligase (AMP-forming) irreversible | ATP + H+ + Propionate -> Propinol adenylate + Diphosphate | cytosol | - | WP_014727971.1 or ES15_RS02235 | -
Propinol Adenylate:Coa Ligase (AMP-Forming) Ec:6.2.1.17 Ec:6.2.1.1 | Propinol adenylate + CoA <-> AMP + H+ + Propanoyl-CoA | cytosol | 6.2.1.17 | WP_014727971.1 or ES15_RS02235 | -
ATP:(R)-Glycerate 3-Phosphotransferase Ec:2.7.1.31 | ATP + D-glycerate -> 3-Phospho-D-glycerate + ADP + H+ | cytosol | 2.7.1.31 | (ES15_RS14435 or WP_014729405.1) or (ES15_RS10755 or pdxY [WP_007891793.1]) | -
Isocitrate:NADP+ Oxidoreductase (Decarboxylating) Ec:1.1.1.42 | Isocitrate + NADP+ <-> oxalatosuccinate(3-) + H+ + NADPH | cytosol | 1.1.1.42 | ES15_RS11775 | -
Oxalosuccinate:NADP+ Oxidoreductase (Decarboxylating) Ec:1.1.1.42 | oxalatosuccinate(3-) + H+ -> 2-Oxoglutarate + CO2 | cytosol | 1.1.1.42 | ES15_RS11775 | -

Genes: ES15_RS11775, WP_014727971.1, ES15_RS02235, ES15_RS14435, WP_014729405.1, ES15_RS10755, pdxY

Subsystem: Unassigned